# Redox homeostasis > thiol-based redox regulation > thioredoxin reductase activities > NADPH-dependent thioredoxin reductase

Organism: Olea europaea
Source: MapMan bin assignment (PLAZA 5.0)

Genes assigned to this bin (4):
Oeu008164.1 Oeu043406.1 Oeu045752.1 Oeu051523.1

Identifier: 10.4.1.1
Parent bin: Redox homeostasis > thiol-based redox regulation > thioredoxin reductase activities
